# Phosphotransferase system (PTS) - Pectobacterium carotovorum subsp. carotovorum PCC21
KEGG pathway pcc02060
Organism: Pectobacterium carotovorum subsp. carotovorum PCC21 (Prokaryotes > Bacteria > Enterobacteria > Pectobacterium)
The steps and any description are KEGG's general ones. This genome's genes are matched to them by orthology.
Class: Environmental Information Processing > Membrane transport

Interactions and regulation (reference wiring, genes placed by orthology)
* Key: -> activation, -| inhibition, => induced expression, =| repressed expression, --- binding, -+- dissociation, ..> indirect effect, -/- lost interaction, ... state change.
* PCC21_007960 [ptsI] -> PCC21_007970 [ptsH] (phosphorylation)
* PCC21_007970 [ptsH] -> the complex of PCC21_007950 [crr] + PCC21_026040 [ptsG]; PCC21_012340 [nagE]; the complex of PCC21_030560 [malX] + PCC21_007950 [crr]; PCC21_003650 [scrA]; PCC21_025460 [bglF] group (PCC21_025460 [bglF], PCC21_007650 [bglF], PCC21_013840 [bglF], PCC21_005600 [bglF], PCC21_001740 [bglF]); the complex of PCC21_022180 [ascF] + PCC21_007950 [crr]; the complex of PCC21_028250 [treB] + PCC21_007950 [crr]; PCC21_007950 [crr]; the complex of PCC21_018300 [celB] group (PCC21_018300 [celB], PCC21_034710 [celB], PCC21_041700 [celB], PCC21_041960 [celB]) + PCC21_034690 [celA]/PCC21_041710 [celA]/PCC21_041970 [celA] + PCC21_018290 [celC] group (PCC21_018290 [celC], PCC21_034720 [celC], PCC21_029560 [celC], PCC21_041950 [celC]); PCC21_000770 [mtlA]; the complex of PCC21_019820 [manZ] + PCC21_019830 [manY] + PCC21_019840 [manX]; the complex of PCC21_020150 [ulaA]/PCC21_035400 [ulaA] + PCC21_020130 [ulaC]/PCC21_035380 [ulaC] + PCC21_020160 [ulaB]/PCC21_035390 [ulaB] (phosphorylation)
* The complex of PCC21_007950 [crr] + PCC21_026040 [ptsG] is linked to D-Glucose 6-phosphate (relation type not given)
* The complex of PCC21_019820 [manZ] + PCC21_019830 [manY] + PCC21_019840 [manX] is linked to D-Mannose 6-phosphate (relation type not given)
* PCC21_012340 [nagE] is linked to N-Acetyl-D-glucosamine 6-phosphate (relation type not given)
* The complex of PCC21_030560 [malX] + PCC21_007950 [crr] is linked to Maltose 6'-phosphate/D-Glucose 6-phosphate (relation type not given)
* PCC21_025460 [bglF] group is linked to Arbutin 6-phosphate/Salicin 6-phosphate (relation type not given)
* PCC21_003650 [scrA] is linked to Sucrose 6-phosphate (relation type not given)
* The complex of PCC21_022180 [ascF] + PCC21_007950 [crr] is linked to Arbutin 6-phosphate/Salicin 6-phosphate/6-Phospho-beta-D-glucosyl-(1,4)-D-glucose (relation type not given)
* PCC21_007950 [crr] is linked to N-Acetylmuramic acid 6-phosphate (relation type not given)
* The complex of PCC21_028250 [treB] + PCC21_007950 [crr] is linked to alpha,alpha'-Trehalose 6-phosphate (relation type not given)
* PCC21_000770 [mtlA] is linked to D-Mannitol 1-phosphate (relation type not given)
* The complex of PCC21_020150 [ulaA]/PCC21_035400 [ulaA] + PCC21_020130 [ulaC]/PCC21_035380 [ulaC] + PCC21_020160 [ulaB]/PCC21_035390 [ulaB] is linked to L-Ascorbate 6-phosphate (relation type not given)
* The complex of PCC21_018300 [celB] group + PCC21_034690 [celA]/PCC21_041710 [celA]/PCC21_041970 [celA] + PCC21_018290 [celC] group is linked to N,N'-Diacetylchitobiose 6'-phosphate/6-Phospho-beta-D-glucosyl-(1,4)-D-glucose (relation type not given)
* PCC21_007960 [ptsI] -> PCC21_016570 [fruB]/PCC21_007970 [ptsH] (phosphorylation)
* PCC21_016570 [fruB]/PCC21_007970 [ptsH] -> PCC21_003390 [fruA] group (PCC21_003390 [fruA], PCC21_016590 [fruA], PCC21_003400 [fruAb], PCC21_003410 [fruB]) (phosphorylation)
* D-Glucose is linked to the complex of PCC21_007950 [crr] + PCC21_026040 [ptsG] (relation type not given)
* D-Mannose is linked to the complex of PCC21_019820 [manZ] + PCC21_019830 [manY] + PCC21_019840 [manX] (relation type not given)
* PCC21_016580 [fruK] is linked to beta-D-Fructose 1,6-bisphosphate (relation type not given)
* N-Acetyl-D-glucosamine is linked to PCC21_012340 [nagE] (relation type not given)
* Maltose/D-Glucose is linked to the complex of PCC21_030560 [malX] + PCC21_007950 [crr] (relation type not given)
* PCC21_009280 [ptsP] -> PCC21_002780 [ptsO] (phosphorylation)
* PCC21_002780 [ptsO] -> PCC21_002800 [ptsN] (phosphorylation)
* Sucrose is linked to PCC21_003650 [scrA] (relation type not given)
* Arbutin/Salicin is linked to PCC21_025460 [bglF] group (relation type not given)
* Arbutin/Salicin/Cellobiose is linked to the complex of PCC21_022180 [ascF] + PCC21_007950 [crr] (relation type not given)
* Nitrogen is linked to PCC21_002800 [ptsN] (relation type not given)
* alpha,alpha-Trehalose is linked to the complex of PCC21_028250 [treB] + PCC21_007950 [crr] (relation type not given)
* N-Acetylmuramate is linked to PCC21_007950 [crr] (relation type not given)
* Mannitol is linked to PCC21_000770 [mtlA] (relation type not given)
* Ascorbate is linked to the complex of PCC21_020150 [ulaA]/PCC21_035400 [ulaA] + PCC21_020130 [ulaC]/PCC21_035380 [ulaC] + PCC21_020160 [ulaB]/PCC21_035390 [ulaB] (relation type not given)
* Cellobiose/Chitobiose is linked to the complex of PCC21_018300 [celB] group + PCC21_034690 [celA]/PCC21_041710 [celA]/PCC21_041970 [celA] + PCC21_018290 [celC] group (relation type not given)

Genes
* PCC21_007960: phosphoenolpyruvate-protein phosphotransferase [K08483; EC 2.7.3.9]
* PCC21_007970: phosphohistidinoprotein-hexose phosphotransferase component of PTS system (Hpr) [K02784]
* PCC21_007950: glucose-specific PTS system component [K02777; EC 2.7.1.-]
* PCC21_026040: PTS system, glucose-specific IIBC subunit [K02779; EC 2.7.1.199]
* PCC21_012340: PTS system, N-acetylglucosamine-specific IIABC component [K02804; EC 2.7.1.193]
* PCC21_030560: PTS system, alpha-glucoside-specific IIbc component [K02791; EC 2.7.1.199, 2.7.1.208]
* PCC21_003650: pts system, sucrose-specific IIBC component [K02810; EC 2.7.1.211]
* PCC21_025460: PTS system, beta-glucoside-specific EIIBCA component [K02757; EC 2.7.1.-]
* PCC21_007650: PTS system, beta-glucoside-specific family, IIABC component [K02757; EC 2.7.1.-]
* PCC21_013840: PTS system, beta-glucoside-specific IIABC component [K02757; EC 2.7.1.-]
* PCC21_005600: PTS system, beta-glucoside-specific IIABC subunit [K02757; EC 2.7.1.-]
* PCC21_001740: PTS system, glucose subfamily, IIA subunit [K02757; EC 2.7.1.-]
* PCC21_022180: cellobiose/arbutin/salicin-specific PTS system components IIBC [K02753; EC 2.7.1.-]
* PCC21_028250: trehalose(maltose)-specific PTS system components IIBC [K02819; EC 2.7.1.201]
* PCC21_000770: PTS system mannitol-specific IIABC component [K02800; EC 2.7.1.197]
* PCC21_018290: PTS system, cellobiose-specific IIA component [K02759; EC 2.7.1.196, 2.7.1.205]
* PCC21_034720: PTS system, cellobiose-specific IIA component [K02759; EC 2.7.1.196, 2.7.1.205]
* PCC21_029560: PTS system, cellobiose-specific IIA component [K02759; EC 2.7.1.196, 2.7.1.205]
* PCC21_041950: pts system, cellobiose-specific IIA component [K02759; EC 2.7.1.196, 2.7.1.205]
* PCC21_034690: PTS system, lichenan-specific IIB component [K02760; EC 2.7.1.196, 2.7.1.205]
* PCC21_041710: PTS system, cellobiose-specific IIB component [K02760; EC 2.7.1.196, 2.7.1.205]
* PCC21_041970: PTS system transporter subunit IIB [K02760; EC 2.7.1.196, 2.7.1.205]
* PCC21_018300: PTS system, lactose/cellobiose family IIC subunit [K02761]
* PCC21_034710: PTS system, lactose/cellobiose family IIC component [K02761]
* PCC21_041700: putative phosphotransferase system cellobiose-specific component IIC [K02761]
* PCC21_041960: PTS system, IIBC component [K02761]
* PCC21_019840: PTS system, mannose-specific IIAB component [K02794; EC 2.7.1.191]
* PCC21_019830: PTS system, mannose-specific IIC component [K02795]
* PCC21_019820: mannose-specific PTS system protein IID [K02796]
* PCC21_020130: putative sugar phosphotransferase enzyme IIA component [K02821; EC 2.7.1.194]
* PCC21_035380: putative phosphotransferase enzyme II, A component [K02821; EC 2.7.1.194]
* PCC21_020160: hypothetical protein [K02822; EC 2.7.1.194]
* PCC21_035390: hypothetical protein [K02822; EC 2.7.1.194]
* PCC21_020150: putative sugar-specific permease SgaT/UlaA [K03475]
* PCC21_035400: ascorbate-specific PTS system enzyme IIC [K03475]
* PCC21_016570: phosphocarrier, HPr family [K11183; EC 2.7.1.202]
* PCC21_003390: PTS system, IIBC component [K02770; EC 2.7.1.202]
* PCC21_016590: fructose-specific PTS system IIBC component [K02770; EC 2.7.1.202]
* PCC21_003400: PTS system, IIB component [K02769; EC 2.7.1.202]
* PCC21_003410: PTS system, EIIA component [K02768; EC 2.7.1.202]
* PCC21_016580: 1-phosphofructokinase [K00882; EC 2.7.1.56]
* PCC21_009280: phosphoenolpyruvate-protein phosphotransferase [K08484; EC 2.7.3.9]
* PCC21_002780: phosphohistidinoprotein-hexose phosphotransferase component of N-regulated PTS system (Npr) [K08485]
* PCC21_002800: PTS IIA-like nitrogen-regulatory protein PtsN [K02806; EC 2.7.1.-]
